A KEGG organism pathway
Organism: Polyodon spathula (Mississippi paddlefish) (Eukaryotes > Animals > Fishes > other Actinopterygii)
Genes are placed on KEGG's reference pathway by orthology. The organism may not use every step.

## Reaction sequence 1
(1) Dolichyl phosphate D-mannose + [Protein]-L-serine => (Man)1 (Ser/Thr)1. Dolichyl phosphate D-mannose + [Protein]-L-serine <=> Dolichyl phosphate + G13027 (R07620, EC 2.4.1.109). Catalysed by dolichyl-phosphate-mannose-protein mannosyltransferase: pomt1 (121309699), pomt2 (121323907).
(2) (Man)1 (Ser/Thr)1 => (GlcNAc)1 (Man)1 (Ser/Thr)1. UDP-N-acetyl-D-glucosamine + G13027 <=> UDP + G13087 (R11407, EC 2.4.1.312). Catalysed by protein O-mannose beta-1,4-N-acetylglucosaminyltransferase: 121313360, 121314802.
(3) (GlcNAc)1 (Man)1 (Ser/Thr)1 => O-mannose core M3. G13087 + UDP-N-acetyl-D-galactosamine <=> O-mannose core M3 + UDP (R12292, EC 2.4.1.313). Catalysed by beta-1,3-N-acetylgalactosaminyltransferase 2: 121316077, 121317203.
(4) O-mannose core M3 => Phospho-core M3. O-mannose core M3 + ATP <=> Phospho-core M3 + ADP (R12293, EC 2.7.1.183). Catalysed by glycoprotein-mannosyl O6-kinase: pomk (121294710).
(5) New starting compound: CTP + D-Ribitol 5-phosphate => CDP-ribitol. CTP + D-Ribitol 5-phosphate <=> Diphosphate + CDP-ribitol (R02921, EC 2.7.7.40). Catalysed by D-ribitol-5-phosphate cytidylyltransferase: crppa (121313587).
(6) CDP-ribitol + Phospho-core M3 => (GalNAc)1 (GlcNAc)1 (Man)1 (Rib-ol)1 (P)2 (Ser/Thr)1. Phospho-core M3 + CDP-ribitol <=> G13093 + CMP (R12294, EC 2.7.8.-). Catalysed by fukutin: fktn (121314561).
(7) (GalNAc)1 (GlcNAc)1 (Man)1 (Rib-ol)1 (P)2 (Ser/Thr)1 => (GalNAc)1 (GlcNAc)1 (Man)1 (Rib-ol)2 (P)3 (Ser/Thr)1. G13093 + CDP-ribitol <=> G13094 + CMP (R12295, EC 2.7.8.-). Catalysed by fukutin-related protein: fkrp (121304954).
(8) (GalNAc)1 (GlcNAc)1 (Man)1 (Rib-ol)2 (P)3 (Ser/Thr)1 => (GalNAc)1 (GlcNAc)1 (Man)1 (Rib-ol)2 (Xyl)1 (P)3 (Ser/Thr)1. UDP-D-xylose + G13094 <=> UDP + G13095 (R12244, EC 2.4.2.61). Catalysed by alpha-dystroglycan beta1,4-xylosyltransferase: rxylt1 (121319998).
(9) (GalNAc)1 (GlcNAc)1 (Man)1 (Rib-ol)2 (Xyl)1 (P)3 (Ser/Thr)1 => (GalNAc)1 (GlcA)1 (GlcNAc)1 (Man)1 (Rib-ol)2 (Xyl)1 (P)3 (Ser/Thr)1. G13095 + UDP-D-glucuronate <=> G13096 + UDP (R12296, EC 2.4.1.-). Catalysed by beta-1,4-glucuronyltransferase 1: b4gat1 (121310042).
(10) (GalNAc)1 (GlcA)1 (GlcNAc)1 (Man)1 (Rib-ol)2 (Xyl)1 (P)3 (Ser/Thr)1 => (GalNAc)1 (GlcA)1 (GlcNAc)1 (Man)1 (Rib-ol)2 (Xyl)2 (P)3 (Ser/Thr)1. G13096 + UDP-D-xylose <=> G13097 + UDP (R12297, EC 2.4.2.-). Catalysed by glycosyltransferase-like protein LARGE: 121294891, 121318500, 121319597, 121329506.
(11) (GalNAc)1 (GlcA)1 (GlcNAc)1 (Man)1 (Rib-ol)2 (Xyl)2 (P)3 (Ser/Thr)1 => (GalNAc)1 (GlcA)2 (GlcNAc)1 (Man)1 (Rib-ol)2 (Xyl)2 (P)3 (Ser/Thr)1. G13097 + UDP-D-glucuronate <=> G13098 + UDP (R12298, EC 2.4.1.-). Catalysed by glycosyltransferase-like protein LARGE: 121294891, 121318500, 121319597, 121329506.

## Further reactions
* (Man)1 (Ser/Thr)1 => (GlcNAc)1 (Man)1 (Ser/Thr)1. UDP-N-acetyl-D-glucosamine + G13027 <=> UDP + G13026 (R07619, EC 2.4.1.-). Catalysed by beta-1,2-N-acetylglucosaminyltransferase: 121331259.
* (GlcNAc)1 (Man)1 (Ser/Thr)1 => (GlcNAc)2 (Man)1 (Ser/Thr)1. UDP-N-acetyl-D-glucosamine + G13026 <=> UDP + G13028 (R07621, EC 2.4.1.-). Catalysed by mannosyl alpha-1,6-glycoprotein beta-1,6-N-acetyl-glucosaminyltransferase, isozyme B: 121295472, 121296100.

## Other genes on the map
* 121302931: galactosylgalactosylxylosylprotein 3-beta-glucuronosyltransferase 1-like [K00735; EC 2.4.1.135]
* 121309513: galactosylgalactosylxylosylprotein 3-beta-glucuronosyltransferase 1 isoform X1 [K00735; EC 2.4.1.135]
* 121326896: CMP-N-acetylneuraminate-beta-1,4-galactoside alpha-2,3-sialyltransferase-like isoform X1 [K00781; EC 2.4.3.6]
* 121330892: CMP-N-acetylneuraminate-beta-1,4-galactoside alpha-2,3-sialyltransferase-like isoform X1 [K00781; EC 2.4.3.6]
* 121315239: 4-galactosyl-N-acetylglucosaminide 3-alpha-L-fucosyltransferase 9-like [K03663; EC 2.4.1.152]
* 121316605: 4-galactosyl-N-acetylglucosaminide 3-alpha-L-fucosyltransferase 9-like [K03663; EC 2.4.1.152]
* 121302899: galactoside alpha-1,3-fucosyltransferase 4 [K07632; EC 2.4.1.-]
* 121294868: beta-1,4-galactosyltransferase 1-like [K07966; EC 2.4.1.22, 2.4.1.90, 2.4.1.38, 2.4.1.-]
* 121323269: beta-1,4-galactosyltransferase 1-like [K07966; EC 2.4.1.22, 2.4.1.90, 2.4.1.38, 2.4.1.-]
* 121326361: beta-1,4-galactosyltransferase 2-like isoform X1 [K07967; EC 2.4.1.22, 2.4.1.90, 2.4.1.38, 2.4.1.-]
* b4galt2 (121330481): beta-1,4-galactosyltransferase 2 [K07967; EC 2.4.1.22, 2.4.1.90, 2.4.1.38, 2.4.1.-]
* 121298694: beta-1,4-galactosyltransferase 3-like [K07968; EC 2.4.1.90, 2.4.1.38, 2.4.1.-]
* 121304234: beta-1,4-galactosyltransferase 3-like [K07968; EC 2.4.1.90, 2.4.1.38, 2.4.1.-]
* b4galt3 (121305383): beta-1,4-galactosyltransferase 3 isoform X1 [K07968; EC 2.4.1.90, 2.4.1.38, 2.4.1.-]
* 121320354: beta-1,4-galactosyltransferase 3-like [K07968; EC 2.4.1.90, 2.4.1.38, 2.4.1.-]
* 121315736: galactosylgalactosylxylosylprotein 3-beta-glucuronosyltransferase 2-like [K10157; EC 2.4.1.135]
* 121316833: LOW QUALITY PROTEIN: galactosylgalactosylxylosylprotein 3-beta-glucuronosyltransferase 2-like [K10157; EC 2.4.1.135]

The pathway described above: Mannose type O-glycan biosynthesis - Polyodon spathula (Mississippi paddlefish)
KEGG pathway pspa00515
Class: Metabolism > Glycan biosynthesis and metabolism

## Modules complete in this genome
* O-glycan biosynthesis, mannose type (core M3) (M00872)
